Organism: Aquibacillus halophilus. Proteins placed by automatic annotation (unreviewed entries).

Sub-pathway: XMP from IMP
Step 1 of 1: IMP dehydrogenase (EC 1.1.1.205). Genes: guaB (GH741_17370, A0A6A8DN19)
  IMP + NAD(+) + H2O = XMP + NADH + H(+) [RHEA:11708]

Pathway: XMP biosynthesis via de novo pathway (purine metabolism) in Aquibacillus halophilus.
